AGORA2 Staphylococcus xylosus ERR2221122: Inositol phosphate metabolism
Organism: Staphylococcus xylosus ERR2221122
3 reactions and 1 gene.

- Water + 1D-myo-inositol 1-phosphate(2-) → myo-inositol + hydrogenphosphate in the cytosol. Myo-Inositol 1-Phosphatase (EC 3.1.3.25), encoded by ERR2221122.contigs.RAST.CDS.2619.
- Water + 1D-myo-inositol 3-phosphate(2-) → myo-inositol + hydrogenphosphate in the cytosol. Myo-Inositol 3-Phosphatase (EC 3.1.3.25), encoded by ERR2221122.contigs.RAST.CDS.2619.
- Water + 1D-myo-inositol 4-phosphate(2-) → myo-inositol + hydrogenphosphate in the cytosol. Myo-Inositol 4-Phosphatase (EC 3.1.3.25), encoded by ERR2221122.contigs.RAST.CDS.2619.